Organism: Panicum virgatum
Source: PlantRegMap (part 2 of 2)

Genes with the motif in their promoter, continued:
Pavir.5NG178500 Pavir.5NG184700 Pavir.5NG191800 Pavir.5NG192800 Pavir.5NG208000 Pavir.5NG208800 Pavir.5NG210100 Pavir.5NG216100 Pavir.5NG216900 Pavir.5NG219900 Pavir.5NG227100 Pavir.5NG234200 Pavir.5NG234400 Pavir.5NG236300 Pavir.5NG244700 Pavir.5NG256200 Pavir.5NG256600 Pavir.5NG257700 Pavir.5NG259200 Pavir.5NG260200 Pavir.5NG265600 Pavir.5NG268200 Pavir.5NG268400 Pavir.5NG273000 Pavir.5NG273300
Pavir.5NG273600 Pavir.5NG274200 Pavir.5NG287500 Pavir.5NG294900 Pavir.5NG295400 Pavir.5NG301200 Pavir.5NG304600 Pavir.5NG312000 Pavir.5NG314600 Pavir.5NG318400 Pavir.5NG318700 Pavir.5NG320900 Pavir.5NG322100 Pavir.5NG328400 Pavir.5NG331100 Pavir.5NG333200 Pavir.5NG337400 Pavir.5NG347700 Pavir.5NG350200 Pavir.5NG352200 Pavir.5NG352500 Pavir.5NG356800 Pavir.5NG357200 Pavir.5NG366400 Pavir.5NG372000
Pavir.5NG379500 Pavir.5NG388100 Pavir.5NG394700 Pavir.5NG405000 Pavir.5NG421700 Pavir.5NG426100 Pavir.5NG426700 Pavir.5NG427900 Pavir.5NG437600 Pavir.5NG438800 Pavir.5NG443000 Pavir.5NG444400 Pavir.5NG448000 Pavir.5NG451900 Pavir.5NG456200 Pavir.5NG459900 Pavir.5NG461800 Pavir.5NG462400 Pavir.5NG463400 Pavir.5NG477400 Pavir.5NG482300 Pavir.5NG486000 Pavir.5NG494700 Pavir.5NG494800 Pavir.5NG496400
Pavir.5NG501100 Pavir.5NG504000 Pavir.5NG505600 Pavir.5NG508900 Pavir.5NG509000 Pavir.5NG511000 Pavir.5NG519400 Pavir.5NG527200 Pavir.5NG529100 Pavir.5NG530300 Pavir.5NG532500 Pavir.5NG535500 Pavir.5NG551800 Pavir.5NG552600 Pavir.5NG555500 Pavir.5NG557300 Pavir.5NG557400 Pavir.5NG562400 Pavir.5NG568800 Pavir.5NG569000 Pavir.5NG574400 Pavir.5NG575300 Pavir.5NG590500 Pavir.5NG593400 Pavir.5NG593600
Pavir.5NG614300 Pavir.5NG618400 Pavir.5NG623000 Pavir.5NG623300 Pavir.5NG626300 Pavir.5NG629700 Pavir.5NG629800 Pavir.5NG633400 Pavir.6KG009500 Pavir.6KG012800 Pavir.6KG014100 Pavir.6KG022700 Pavir.6KG023600 Pavir.6KG026000 Pavir.6KG030500 Pavir.6KG031000 Pavir.6KG031900 Pavir.6KG039300 Pavir.6KG039400 Pavir.6KG042700 Pavir.6KG042900 Pavir.6KG046200 Pavir.6KG046400 Pavir.6KG048900 Pavir.6KG053100
Pavir.6KG060200 Pavir.6KG064600 Pavir.6KG067900 Pavir.6KG068400 Pavir.6KG068900 Pavir.6KG071600 Pavir.6KG076700 Pavir.6KG077000 Pavir.6KG086600 Pavir.6KG087700 Pavir.6KG096500 Pavir.6KG097500 Pavir.6KG099500 Pavir.6KG101600 Pavir.6KG113700 Pavir.6KG116000 Pavir.6KG121300 Pavir.6KG132700 Pavir.6KG135100 Pavir.6KG144800 Pavir.6KG145900 Pavir.6KG148800 Pavir.6KG148900 Pavir.6KG155200 Pavir.6KG156700
Pavir.6KG167600 Pavir.6KG170500 Pavir.6KG172800 Pavir.6KG175100 Pavir.6KG175700 Pavir.6KG179400 Pavir.6KG188700 Pavir.6KG199700 Pavir.6KG202100 Pavir.6KG209600 Pavir.6KG212600 Pavir.6KG212900 Pavir.6KG214200 Pavir.6KG216900 Pavir.6KG217000 Pavir.6KG218800 Pavir.6KG221200 Pavir.6KG225900 Pavir.6KG230300 Pavir.6KG230800 Pavir.6KG236200 Pavir.6KG237900 Pavir.6KG242200 Pavir.6KG243300 Pavir.6KG244200
Pavir.6KG245100 Pavir.6KG249200 Pavir.6KG252100 Pavir.6KG252400 Pavir.6KG258600 Pavir.6KG274100 Pavir.6KG275800 Pavir.6KG276600 Pavir.6KG277600 Pavir.6KG281700 Pavir.6KG287100 Pavir.6KG288700 Pavir.6KG291100 Pavir.6KG307500 Pavir.6KG318900 Pavir.6KG327800 Pavir.6KG330300 Pavir.6KG330800 Pavir.6KG339500 Pavir.6KG342100 Pavir.6KG348800 Pavir.6KG371700 Pavir.6KG372000 Pavir.6KG378700 Pavir.6KG379200
Pavir.6KG385800 Pavir.6KG386000 Pavir.6KG391200 Pavir.6KG401600 Pavir.6KG403200 Pavir.6KG403300 Pavir.6KG406600 Pavir.6KG410700 Pavir.6KG411000 Pavir.6KG414900 Pavir.6NG006000 Pavir.6NG012900 Pavir.6NG013000 Pavir.6NG017600 Pavir.6NG021100 Pavir.6NG023700 Pavir.6NG029600 Pavir.6NG037600 Pavir.6NG037700 Pavir.6NG052600 Pavir.6NG052700 Pavir.6NG055700 Pavir.6NG058600 Pavir.6NG062900 Pavir.6NG063000
Pavir.6NG066500 Pavir.6NG075800 Pavir.6NG079900 Pavir.6NG080100 Pavir.6NG088000 Pavir.6NG092500 Pavir.6NG102000 Pavir.6NG108500 Pavir.6NG112200 Pavir.6NG112300 Pavir.6NG117900 Pavir.6NG118500 Pavir.6NG124600 Pavir.6NG128000 Pavir.6NG140900 Pavir.6NG141700 Pavir.6NG142500 Pavir.6NG154600 Pavir.6NG156200 Pavir.6NG166400 Pavir.6NG170300 Pavir.6NG182300 Pavir.6NG195300 Pavir.6NG196000 Pavir.6NG221600
Pavir.6NG223000 Pavir.6NG224000 Pavir.6NG233000 Pavir.6NG239000 Pavir.6NG240000 Pavir.6NG255700 Pavir.6NG259500 Pavir.6NG261200 Pavir.6NG261700 Pavir.6NG266800 Pavir.6NG270800 Pavir.6NG272300 Pavir.6NG280500 Pavir.6NG285700 Pavir.6NG290500 Pavir.6NG295900 Pavir.6NG296400 Pavir.6NG299200 Pavir.6NG305500 Pavir.6NG305600 Pavir.6NG305800 Pavir.6NG306000 Pavir.6NG307900 Pavir.6NG310800 Pavir.6NG316400
Pavir.6NG316500 Pavir.6NG317300 Pavir.6NG323800 Pavir.6NG325100 Pavir.6NG327000 Pavir.6NG332100 Pavir.6NG332200 Pavir.6NG334500 Pavir.6NG346600 Pavir.6NG356400 Pavir.6NG356600 Pavir.6NG359600 Pavir.7KG002900 Pavir.7KG003900 Pavir.7KG015200 Pavir.7KG016100 Pavir.7KG018700 Pavir.7KG018800 Pavir.7KG022200 Pavir.7KG022800 Pavir.7KG025000 Pavir.7KG029200 Pavir.7KG035700 Pavir.7KG043500 Pavir.7KG045800
Pavir.7KG048600 Pavir.7KG063500 Pavir.7KG066500 Pavir.7KG078500 Pavir.7KG078900 Pavir.7KG083900 Pavir.7KG087800 Pavir.7KG099800 Pavir.7KG104500 Pavir.7KG105800 Pavir.7KG106200 Pavir.7KG107300 Pavir.7KG107900 Pavir.7KG112000 Pavir.7KG114700 Pavir.7KG118700 Pavir.7KG125800 Pavir.7KG126200 Pavir.7KG130100 Pavir.7KG137800 Pavir.7KG139300 Pavir.7KG146100 Pavir.7KG152300 Pavir.7KG153900 Pavir.7KG159700
Pavir.7KG164700 Pavir.7KG166600 Pavir.7KG178600 Pavir.7KG181400 Pavir.7KG184300 Pavir.7KG189400 Pavir.7KG190300 Pavir.7KG191800 Pavir.7KG196000 Pavir.7KG196600 Pavir.7KG198300 Pavir.7KG215300 Pavir.7KG217100 Pavir.7KG221400 Pavir.7KG223100 Pavir.7KG228100 Pavir.7KG232800 Pavir.7KG245900 Pavir.7KG247900 Pavir.7KG248800 Pavir.7KG250400 Pavir.7KG251800 Pavir.7KG253200 Pavir.7KG261900 Pavir.7KG268800
Pavir.7KG269900 Pavir.7KG273700 Pavir.7KG275600 Pavir.7KG279000 Pavir.7KG282300 Pavir.7KG282400 Pavir.7KG286100 Pavir.7KG287900 Pavir.7KG290600 Pavir.7KG290700 Pavir.7KG292600 Pavir.7KG293400 Pavir.7KG294600 Pavir.7KG295900 Pavir.7KG298500 Pavir.7KG301000 Pavir.7KG302800 Pavir.7KG308700 Pavir.7KG310900 Pavir.7KG311900 Pavir.7KG324200 Pavir.7KG330800 Pavir.7KG333200 Pavir.7KG335400 Pavir.7KG338300
Pavir.7KG343200 Pavir.7KG343500 Pavir.7KG343700 Pavir.7KG349500 Pavir.7KG352300 Pavir.7KG354400 Pavir.7KG355200 Pavir.7KG359200 Pavir.7KG361400 Pavir.7KG361500 Pavir.7KG366500 Pavir.7KG376300 Pavir.7KG376500 Pavir.7KG377500 Pavir.7KG387600 Pavir.7KG391400 Pavir.7KG419300 Pavir.7KG426600 Pavir.7KG426700 Pavir.7KG429500 Pavir.7KG429600 Pavir.7KG431300 Pavir.7KG433600 Pavir.7NG006000 Pavir.7NG009800
Pavir.7NG013000 Pavir.7NG024200 Pavir.7NG027800 Pavir.7NG029700 Pavir.7NG041200 Pavir.7NG042900 Pavir.7NG047500 Pavir.7NG048300 Pavir.7NG051200 Pavir.7NG056100 Pavir.7NG063300 Pavir.7NG066400 Pavir.7NG067600 Pavir.7NG069600 Pavir.7NG072100 Pavir.7NG072700 Pavir.7NG074500 Pavir.7NG074600 Pavir.7NG091400 Pavir.7NG099000 Pavir.7NG099200 Pavir.7NG101800 Pavir.7NG106600 Pavir.7NG107100 Pavir.7NG114800
Pavir.7NG116600 Pavir.7NG119100 Pavir.7NG130600 Pavir.7NG131500 Pavir.7NG140500 Pavir.7NG141600 Pavir.7NG142800 Pavir.7NG147900 Pavir.7NG155300 Pavir.7NG168500 Pavir.7NG174100 Pavir.7NG182500 Pavir.7NG188900 Pavir.7NG189200 Pavir.7NG191600 Pavir.7NG193000 Pavir.7NG205200 Pavir.7NG208000 Pavir.7NG210300 Pavir.7NG214100 Pavir.7NG214700 Pavir.7NG222100 Pavir.7NG233600 Pavir.7NG244400 Pavir.7NG245300
Pavir.7NG253300 Pavir.7NG253800 Pavir.7NG253900 Pavir.7NG263300 Pavir.7NG270300 Pavir.7NG271000 Pavir.7NG271900 Pavir.7NG273800 Pavir.7NG278100 Pavir.7NG285100 Pavir.7NG287700 Pavir.7NG288000 Pavir.7NG305500 Pavir.7NG310900 Pavir.7NG322200 Pavir.7NG322900 Pavir.7NG332100 Pavir.7NG337100 Pavir.7NG338300 Pavir.7NG339500 Pavir.7NG340400 Pavir.7NG346600 Pavir.7NG352100 Pavir.7NG370400 Pavir.7NG371700
Pavir.7NG384000 Pavir.7NG390700 Pavir.7NG392500 Pavir.7NG396800 Pavir.7NG402000 Pavir.7NG404800 Pavir.7NG411100 Pavir.7NG414600 Pavir.7NG422800 Pavir.7NG422900 Pavir.7NG437600 Pavir.7NG437700 Pavir.8KG003300 Pavir.8KG004100 Pavir.8KG006000 Pavir.8KG008300 Pavir.8KG008500 Pavir.8KG019900 Pavir.8KG021800 Pavir.8KG028100 Pavir.8KG029900 Pavir.8KG033800 Pavir.8KG034600 Pavir.8KG036700 Pavir.8KG036900
Pavir.8KG039600 Pavir.8KG043300 Pavir.8KG043400 Pavir.8KG044900 Pavir.8KG046500 Pavir.8KG050000 Pavir.8KG058400 Pavir.8KG058900 Pavir.8KG062100 Pavir.8KG070900 Pavir.8KG072100 Pavir.8KG076100 Pavir.8KG076200 Pavir.8KG076700 Pavir.8KG084600 Pavir.8KG085800 Pavir.8KG093300 Pavir.8KG105100 Pavir.8KG105300 Pavir.8KG108000 Pavir.8KG108200 Pavir.8KG120100 Pavir.8KG121500 Pavir.8KG123800 Pavir.8KG128500
Pavir.8KG129100 Pavir.8KG130800 Pavir.8KG132200 Pavir.8KG132900 Pavir.8KG136900 Pavir.8KG137200 Pavir.8KG140500 Pavir.8KG141100 Pavir.8KG141500 Pavir.8KG142400 Pavir.8KG146400 Pavir.8KG148800 Pavir.8KG149200 Pavir.8KG149700 Pavir.8KG152300 Pavir.8KG152800 Pavir.8KG154700 Pavir.8KG155200 Pavir.8KG158300 Pavir.8KG166400 Pavir.8KG168300 Pavir.8KG168800 Pavir.8KG168900 Pavir.8KG177000 Pavir.8KG187000
Pavir.8KG189600 Pavir.8KG190800 Pavir.8KG191800 Pavir.8KG197100 Pavir.8KG197200 Pavir.8KG198800 Pavir.8KG202600 Pavir.8KG215600 Pavir.8KG221900 Pavir.8KG226400 Pavir.8KG229000 Pavir.8KG232700 Pavir.8KG232800 Pavir.8KG239100 Pavir.8KG241000 Pavir.8KG242200 Pavir.8KG242700 Pavir.8KG242800 Pavir.8KG243500 Pavir.8KG246600 Pavir.8KG255300 Pavir.8KG256400 Pavir.8KG265800 Pavir.8KG267000 Pavir.8KG269800
Pavir.8KG272800 Pavir.8KG283000 Pavir.8KG283700 Pavir.8KG285300 Pavir.8KG285500 Pavir.8KG288000 Pavir.8KG291100 Pavir.8KG301900 Pavir.8KG307800 Pavir.8KG309100 Pavir.8KG310600 Pavir.8KG312000 Pavir.8KG328400 Pavir.8KG331700 Pavir.8KG335600 Pavir.8KG338800 Pavir.8KG341500 Pavir.8KG353200 Pavir.8KG363400 Pavir.8KG365200 Pavir.8KG367100 Pavir.8KG368600 Pavir.8KG369900 Pavir.8KG374300 Pavir.8KG378100
Pavir.8KG383400 Pavir.8KG389700 Pavir.8KG393400 Pavir.8KG393900 Pavir.8KG394900 Pavir.8KG396900 Pavir.8NG000800 Pavir.8NG002300 Pavir.8NG004900 Pavir.8NG009400 Pavir.8NG010100 Pavir.8NG021700 Pavir.8NG022600 Pavir.8NG023600 Pavir.8NG025600 Pavir.8NG039000 Pavir.8NG044400 Pavir.8NG048100 Pavir.8NG048800 Pavir.8NG059200 Pavir.8NG059800 Pavir.8NG062000 Pavir.8NG068500 Pavir.8NG071600 Pavir.8NG087700
Pavir.8NG088100 Pavir.8NG095700 Pavir.8NG097800 Pavir.8NG103200 Pavir.8NG103800 Pavir.8NG110000 Pavir.8NG110500 Pavir.8NG114100 Pavir.8NG115500 Pavir.8NG127600 Pavir.8NG137400 Pavir.8NG137600 Pavir.8NG143700 Pavir.8NG146700 Pavir.8NG147700 Pavir.8NG147800 Pavir.8NG151500 Pavir.8NG157200 Pavir.8NG157900 Pavir.8NG163100 Pavir.8NG163700 Pavir.8NG169400 Pavir.8NG175300 Pavir.8NG180000 Pavir.8NG180400
Pavir.8NG183800 Pavir.8NG187000 Pavir.8NG188100 Pavir.8NG188600 Pavir.8NG195200 Pavir.8NG202600 Pavir.8NG203700 Pavir.8NG206200 Pavir.8NG217300 Pavir.8NG218600 Pavir.8NG226200 Pavir.8NG230700 Pavir.8NG234000 Pavir.8NG244300 Pavir.8NG259300 Pavir.8NG261700 Pavir.8NG263200 Pavir.8NG267400 Pavir.8NG268500 Pavir.8NG270200 Pavir.8NG270300 Pavir.8NG272900 Pavir.8NG280200 Pavir.8NG281800 Pavir.8NG293000
Pavir.8NG294100 Pavir.8NG295600 Pavir.8NG298100 Pavir.8NG299000 Pavir.8NG310700 Pavir.8NG314500 Pavir.8NG315900 Pavir.8NG316500 Pavir.8NG322200 Pavir.8NG329800 Pavir.8NG340000 Pavir.8NG340900 Pavir.8NG347700 Pavir.8NG356100 Pavir.9KG001000 Pavir.9KG003000 Pavir.9KG005800 Pavir.9KG006900 Pavir.9KG014300 Pavir.9KG017200 Pavir.9KG017300 Pavir.9KG024300 Pavir.9KG028300 Pavir.9KG030100 Pavir.9KG034700
Pavir.9KG038100 Pavir.9KG038400 Pavir.9KG048500 Pavir.9KG053100 Pavir.9KG061500 Pavir.9KG065000 Pavir.9KG069000 Pavir.9KG076600 Pavir.9KG085500 Pavir.9KG096300 Pavir.9KG103300 Pavir.9KG103600 Pavir.9KG105900 Pavir.9KG106100 Pavir.9KG110500 Pavir.9KG112800 Pavir.9KG115500 Pavir.9KG121900 Pavir.9KG128100 Pavir.9KG129700 Pavir.9KG138800 Pavir.9KG138900 Pavir.9KG144500 Pavir.9KG152100 Pavir.9KG152500
Pavir.9KG153800 Pavir.9KG156400 Pavir.9KG179000 Pavir.9KG184900 Pavir.9KG185000 Pavir.9KG187000 Pavir.9KG195100 Pavir.9KG195700 Pavir.9KG197500 Pavir.9KG199100 Pavir.9KG200400 Pavir.9KG210900 Pavir.9KG217500 Pavir.9KG218300 Pavir.9KG219400 Pavir.9KG220400 Pavir.9KG221400 Pavir.9KG224400 Pavir.9KG225900 Pavir.9KG236400 Pavir.9KG240700 Pavir.9KG253800 Pavir.9KG258200 Pavir.9KG260000 Pavir.9KG260400
Pavir.9KG273000 Pavir.9KG285100 Pavir.9KG292500 Pavir.9KG294200 Pavir.9KG295800 Pavir.9KG299600 Pavir.9KG305500 Pavir.9KG307400 Pavir.9KG314500 Pavir.9KG319200 Pavir.9KG329500 Pavir.9KG339100 Pavir.9KG340800 Pavir.9KG348600 Pavir.9KG349500 Pavir.9KG351000 Pavir.9KG352700 Pavir.9KG354200 Pavir.9KG354700 Pavir.9KG382100 Pavir.9KG395600 Pavir.9KG396600 Pavir.9KG408400 Pavir.9KG422700 Pavir.9KG422900
Pavir.9KG423400 Pavir.9KG423700 Pavir.9KG424200 Pavir.9KG428100 Pavir.9KG433100 Pavir.9KG436500 Pavir.9KG438100 Pavir.9KG438200 Pavir.9KG442300 Pavir.9KG450200 Pavir.9KG451300 Pavir.9KG452500 Pavir.9KG454600 Pavir.9KG457300 Pavir.9KG458900 Pavir.9KG459300 Pavir.9KG460200 Pavir.9KG466100 Pavir.9KG466300 Pavir.9KG472700 Pavir.9KG475300 Pavir.9KG476600 Pavir.9KG480600 Pavir.9KG480700 Pavir.9KG481000
Pavir.9KG481200 Pavir.9KG484600 Pavir.9KG486600 Pavir.9KG487200 Pavir.9KG487600 Pavir.9KG499000 Pavir.9KG506300 Pavir.9KG507400 Pavir.9KG520800 Pavir.9KG525400 Pavir.9KG526900 Pavir.9KG528400 Pavir.9KG529500 Pavir.9KG535700 Pavir.9KG541000 Pavir.9KG547300 Pavir.9KG547600 Pavir.9KG551400 Pavir.9KG569500 Pavir.9KG571600 Pavir.9KG573700 Pavir.9KG574800 Pavir.9KG578300 Pavir.9KG579000 Pavir.9KG580600
Pavir.9KG586200 Pavir.9KG587800 Pavir.9KG588300 Pavir.9KG591800 Pavir.9KG594600 Pavir.9KG600600 Pavir.9KG604600 Pavir.9KG624400 Pavir.9KG626000 Pavir.9KG632800 Pavir.9KG634000 Pavir.9KG634800 Pavir.9KG636400 Pavir.9KG637600 Pavir.9KG640600 Pavir.9KG641900 Pavir.9KG646400 Pavir.9NG005000 Pavir.9NG005300 Pavir.9NG005400 Pavir.9NG015100 Pavir.9NG022800 Pavir.9NG023300 Pavir.9NG025900 Pavir.9NG027100
Pavir.9NG029500 Pavir.9NG029600 Pavir.9NG030500 Pavir.9NG031200 Pavir.9NG034600 Pavir.9NG035800 Pavir.9NG036900 Pavir.9NG037300 Pavir.9NG040700 Pavir.9NG041000 Pavir.9NG045300 Pavir.9NG050200 Pavir.9NG051900 Pavir.9NG065900 Pavir.9NG070600 Pavir.9NG073200 Pavir.9NG074500 Pavir.9NG077500 Pavir.9NG082000 Pavir.9NG082500 Pavir.9NG086900 Pavir.9NG095600 Pavir.9NG098600 Pavir.9NG109200 Pavir.9NG122500
Pavir.9NG124300 Pavir.9NG124800 Pavir.9NG129100 Pavir.9NG130300 Pavir.9NG138000 Pavir.9NG143000 Pavir.9NG154300 Pavir.9NG162900 Pavir.9NG163900 Pavir.9NG164400 Pavir.9NG167500 Pavir.9NG170300 Pavir.9NG170700 Pavir.9NG172800 Pavir.9NG176100 Pavir.9NG176300 Pavir.9NG178300 Pavir.9NG179700 Pavir.9NG179800 Pavir.9NG179900 Pavir.9NG180300 Pavir.9NG182800 Pavir.9NG186500 Pavir.9NG192400 Pavir.9NG193600
Pavir.9NG193900 Pavir.9NG202400 Pavir.9NG203100 Pavir.9NG208000 Pavir.9NG222300 Pavir.9NG226600 Pavir.9NG226800 Pavir.9NG229700 Pavir.9NG233400 Pavir.9NG234600 Pavir.9NG238400 Pavir.9NG241700 Pavir.9NG245200 Pavir.9NG250900 Pavir.9NG260300 Pavir.9NG267900 Pavir.9NG272600 Pavir.9NG276900 Pavir.9NG282500 Pavir.9NG288700 Pavir.9NG292800 Pavir.9NG293800 Pavir.9NG298300 Pavir.9NG315000 Pavir.9NG318200
Pavir.9NG319500 Pavir.9NG331000 Pavir.9NG336600 Pavir.9NG341200 Pavir.9NG341400 Pavir.9NG347100 Pavir.9NG360600 Pavir.9NG361000 Pavir.9NG361800 Pavir.9NG366000 Pavir.9NG370600 Pavir.9NG379900 Pavir.9NG390600 Pavir.9NG396700 Pavir.9NG396900 Pavir.9NG399700 Pavir.9NG411900 Pavir.9NG413600 Pavir.9NG420500 Pavir.9NG421600 Pavir.9NG421900 Pavir.9NG422800 Pavir.9NG430400 Pavir.9NG440600 Pavir.9NG443400
Pavir.9NG446900 Pavir.9NG447700 Pavir.9NG451100 Pavir.9NG466400 Pavir.9NG469900 Pavir.9NG472600 Pavir.9NG473500 Pavir.9NG479000 Pavir.9NG480100 Pavir.9NG485700 Pavir.9NG498200 Pavir.9NG506900 Pavir.9NG515100 Pavir.9NG516700 Pavir.9NG517600 Pavir.9NG520000 Pavir.9NG522400 Pavir.9NG522600 Pavir.9NG526400 Pavir.9NG531900 Pavir.9NG537900 Pavir.9NG538500 Pavir.9NG546800 Pavir.9NG555400 Pavir.9NG560700
Pavir.9NG568600 Pavir.9NG568800 Pavir.9NG569900 Pavir.9NG582200 Pavir.9NG582400 Pavir.9NG583200 Pavir.9NG587800 Pavir.9NG591400 Pavir.9NG597900 Pavir.9NG609000 Pavir.9NG610200 Pavir.9NG616300 Pavir.9NG621900 Pavir.9NG623900 Pavir.9NG626100 Pavir.9NG629600 Pavir.9NG631200 Pavir.9NG631900 Pavir.9NG633400 Pavir.9NG633500 Pavir.9NG648700 Pavir.9NG649000 Pavir.9NG649500 Pavir.9NG650500 Pavir.9NG653500
Pavir.9NG654900 Pavir.9NG672600 Pavir.9NG672800 Pavir.9NG675800 Pavir.9NG677900 Pavir.9NG681300 Pavir.9NG697100 Pavir.9NG700400 Pavir.9NG707100 Pavir.9NG709500 Pavir.9NG714500 Pavir.9NG721400 Pavir.9NG722700 Pavir.9NG723400 Pavir.9NG724700 Pavir.9NG729200 Pavir.9NG732900 Pavir.9NG737600 Pavir.9NG739000 Pavir.9NG742300 Pavir.9NG746400 Pavir.9NG747400 Pavir.9NG750600 Pavir.9NG751200 Pavir.9NG752400
Pavir.9NG755100 Pavir.9NG755800 Pavir.9NG758400 Pavir.9NG759400 Pavir.9NG767200 Pavir.9NG772000 Pavir.9NG772300 Pavir.9NG774500 Pavir.9NG774800 Pavir.9NG785600 Pavir.9NG788800 Pavir.9NG790900 Pavir.9NG795000 Pavir.9NG801100 Pavir.9NG805000 Pavir.9NG815000 Pavir.9NG819700 Pavir.9NG821100 Pavir.9NG823600 Pavir.9NG826300 Pavir.9NG829100 Pavir.9NG831800 Pavir.9NG833400 Pavir.9NG839400 Pavir.9NG840200
Pavir.J002500 Pavir.J006000 Pavir.J007600 Pavir.J008300 Pavir.J015600 Pavir.J026700 Pavir.J034300 Pavir.J035300 Pavir.J037500 Pavir.J047100 Pavir.J049100 Pavir.J063300 Pavir.J068000 Pavir.J071900 Pavir.J079700 Pavir.J080300 Pavir.J082600 Pavir.J082800 Pavir.J089400 Pavir.J094500 Pavir.J111500 Pavir.J112900 Pavir.J122500 Pavir.J129200 Pavir.J131200
Pavir.J131500 Pavir.J134000 Pavir.J145600 Pavir.J153700 Pavir.J165100 Pavir.J177400 Pavir.J183200 Pavir.J196600 Pavir.J206000 Pavir.J222800 Pavir.J222900 Pavir.J244800 Pavir.J245700 Pavir.J254100 Pavir.J264800 Pavir.J272200 Pavir.J276500 Pavir.J280300 Pavir.J286300 Pavir.J286700 Pavir.J287000 Pavir.J288800 Pavir.J293000 Pavir.J296700 Pavir.J298600
Pavir.J300200 Pavir.J305200 Pavir.J306700 Pavir.J314700 Pavir.J342200 Pavir.J345100 Pavir.J349200 Pavir.J355200 Pavir.J356000 Pavir.J365600 Pavir.J380700 Pavir.J380800 Pavir.J381300 Pavir.J381600 Pavir.J398400 Pavir.J401200 Pavir.J411900 Pavir.J413200 Pavir.J424300 Pavir.J425400 Pavir.J426900 Pavir.J446300 Pavir.J446800 Pavir.J450900 Pavir.J459500
Pavir.J460000 Pavir.J461200 Pavir.J465500 Pavir.J467300 Pavir.J469000 Pavir.J472900 Pavir.J475800 Pavir.J477100 Pavir.J477700 Pavir.J478500 Pavir.J483200 Pavir.J486200 Pavir.J494100 Pavir.J499300 Pavir.J503500 Pavir.J504700 Pavir.J509800 Pavir.J515800 Pavir.J516800 Pavir.J519600 Pavir.J520900 Pavir.J522200 Pavir.J526000 Pavir.J533100 Pavir.J535000
Pavir.J535100 Pavir.J535700 Pavir.J536000 Pavir.J537800 Pavir.J543800 Pavir.J546300 Pavir.J552500 Pavir.J564800 Pavir.J576500 Pavir.J581500 Pavir.J583700 Pavir.J591400 Pavir.J593100 Pavir.J605400 Pavir.J606600 Pavir.J610300 Pavir.J624000 Pavir.J625300 Pavir.J630200 Pavir.J631600 Pavir.J641600 Pavir.J643900 Pavir.J644000 Pavir.J646300 Pavir.J652700
Pavir.J653800 Pavir.J654500 Pavir.J659000 Pavir.J702700 Pavir.J704200 Pavir.J706100 Pavir.J714000 Pavir.J718600 Pavir.J728900 Pavir.J732400 Pavir.J744900 Pavir.J755500 Pavir.J764600 Pavir.J767400 Pavir.J775200 Pavir.J777700 Pavir.J781300 Pavir.J783700 Pavir.J790400

Regulon: Pavir.3KG063600 targets
